Organism: Tepidimonas taiwanensis LMG 22826, genome GCF_020162115.1 (Betaproteobacteria); 4 of 4 orthologous groups of one pathway present.

- ProB, Glutamate 5-kinase (COG0263; EC 2.7.2.11): LCC91_RS00995 (WP_224441053.1, 370 aa)
- ProA, Gamma-glutamyl phosphate reductase (COG0014; EC 1.2.1.41): LCC91_RS11245 (WP_143898049.1, 426 aa)
- ProC, Pyrroline-5-carboxylate reductase (COG0345; EC 1.5.1.2): LCC91_RS12670 (WP_143897899.1, 283 aa)
- OCDMu, Ornithine cyclodeaminase (COG2423; EC 4.3.1.12): LCC91_RS00400 (WP_043700750.1, 355 aa), LCC91_RS00420 (WP_082007563.1, 327 aa)

Pathway or system: Proline biosynthesis.
